Cell wall biosynthesis in Lachnospiraceae nov ERR1022478
Subsystem of AGORA2 Lachnospiraceae nov ERR1022478, a genome-scale metabolic model of Lachnospiraceae nov ERR1022478, version 2.01. It holds 29 reactions and 16 genes.
Reactions are grouped by the subsystem they have in other AGORA2 strains.

- N-Acetyl-beta-D-mannosaminyl-1,4-N-acetyl-D- glucosaminyldiphosphoundecaprenol + 45 CDPglycerol <-> 45 CMP + 45 H+ + Prenol-45n teichoic acid in the cytoplasm. CDP-glycerol polyglycerophosphate glycerophosphotransferase, no gene assigned. MetaNetX MNXR28650.
- 45 D-alanine + 45 ATP + Prenol-45n teichoic acid -> 45 AMP + 45 H2O + 45 Diphosphate + Prenol-45n teichoic acid-alanine substituted in the cytoplasm. D-alanine-polyphosphoribitol ligase, no gene assigned. MetaNetX MNXR28649.
- Peptidoglycan polymer (n-1 subunits) + Prenol-45n teichoic acid-alanine substituted <-> glycerol teichoic acid (n=45), linked, D-ala substituted + Undecaprenyl phosphate in the cytoplasm. Teichoic acid D-alanine substituted export, no gene assigned. MetaNetX MNXR28654.
- UDP-N-acetyl-alpha-D-glucosamine(2-) + Undecaprenyl phosphate -> UMP + Undecaprenyl diphospho N-acetyl-glucosamine in the cytoplasm. UDP-N-acetylglucosamine:undecaprenylphosphate N-acetylglucosamine -1-phosphate transferase (EC 2.7.8.33), no gene assigned. MetaNetX MNXR81467.
- H2O + 30 UDP-N-acetyl-D-galactosamine(2-) + 30 UDPglucose <-> minor teichoic acid (acetylgalactosamine glucose phosphate, n=30) + 30 UDP + 30 UMP in the cytoplasm. Minor teichoic acid synthesis (n=30), no gene assigned. MetaNetX MNXR84311.
- UDP-N-acetylmuramoyl-L-alanyl-gamma-D-glutamyl-L-lysyl-D-alanyl-D-alanine + Undecaprenyl phosphate -> Undecaprenyl-diphospho-N-acetylmuramoyl-L-alanyl-gamma-D-glutamyl-L-lysyl-D-alanyl-D-alanine + UMP in the cytoplasm. phospho-N-acetylmuramoyl-pentapeptide-transferase (gamma-glutamate) (EC 2.7.8.13), encoded by ERR1022478.contigs.RAST.CDS.2531. MetaNetX MNXR55822.
- Undecaprenyl-diphospho-N-acetylmuramoyl-L-alanyl-gamma-D-glutamyl-L-lysyl-D-alanyl-D-alanine + UDP-N-acetyl-alpha-D-glucosamine(2-) -> H+ + Undecaprenyl-diphospho-N-acetylmuramoyl-(N-acetylglucosamine)-L-alanyl-gamma-D-glutamyl-L-lysyl-D-alanyl-D-alanine + UDP in the cytoplasm. UDP-N-acetylglucosamine-N-acetylmuramyl-(pentapeptide)pyrophosphoryl-undecaprenol N-acetylglucosamine transferase (EC 2.4.1.227), encoded by ERR1022478.contigs.RAST.CDS.2632. MetaNetX MNXR55984.
- ATP + Ammonium + Undecaprenyl-diphospho-N-acetylmuramoyl-(N-acetylglucosamine)-L-alanyl-gamma-D-glutamyl-L-lysyl-D-alanyl-D-alanine -> ADP + H+ + phosphate + Undecaprenyl-diphospho-N-acetylmuramoyl-(N-acetylglucosamine)-L-alanyl-D-isoglutaminyl-L-lysyl-D-alanyl-D-alanine in the cytoplasm. glutamine synthetase (uaaGgla) (EC 6.3.1.2), encoded by ERR1022478.contigs.RAST.CDS.2044. MetaNetX MNXR83020.
- Undecaprenyl phosphate + UDP-N-acetylmuramoyl-L-alanyl-D-glutamyl-meso-2,6-diaminopimeloyl-D-alanyl-D-alanine -> Undecaprenyl-diphospho-N-acetylmuramoyl-L-alanyl-D-glutamyl-meso-2,6-diaminopimeloyl-D-alanyl-D-alanine + UMP in the cytoplasm. phospho-N-acetylmuramoyl-pentapeptide-transferase (meso-2,6-diaminopimelate) (EC 2.7.8.13), encoded by ERR1022478.contigs.RAST.CDS.2531. MetaNetX MNXR4101.
- UDP-N-acetyl-alpha-D-glucosamine(2-) + Undecaprenyl-diphospho-N-acetylmuramoyl-L-alanyl-D-glutamyl-meso-2,6-diaminopimeloyl-D-alanyl-D-alanine -> H+ + Undecaprenyl-diphospho-N-acetylmuramoyl-(N-acetylglucosamine)-L-ala-D-glu-meso-2,6-diaminopimeloyl-D-ala-D-ala + UDP in the cytoplasm. UDP-N-acetylglucosamine-N-acetylmuramyl-(pentapeptide)pyrophosphoryl-undecaprenol N-acetylglucosamine transferase (EC 2.4.1.227), encoded by ERR1022478.contigs.RAST.CDS.2632. MetaNetX MNXR55985.
- ATP + Ammonium + Undecaprenyl-diphospho-N-acetylmuramoyl-(N-acetylglucosamine)-L-ala-D-glu-meso-2,6-diaminopimeloyl-D-ala-D-ala -> ADP + H+ + phosphate + Undecaprenyl-diphospho-N-acetylmuramoyl-(N-acetylglucosamine)-L-alanyl-D-glutaminyl-meso-2,6-diaminopimeloyl-D-alanyl-D-alanine in the cytoplasm. glutamine synthetase (uaagmda) (EC 6.3.1.2), encoded by ERR1022478.contigs.RAST.CDS.2044. MetaNetX MNXR83021.
- Peptidoglycan polymer (n-1 subunits) + H+ + Undecaprenyl-diphospho-N-acetylmuramoyl-(N-acetylglucosamine)-L-ala-D-glu-meso-2,6-diaminopimeloyl-D-ala-D-ala -> Peptidoglycan polymer (n subunits) + CO2 + Undecaprenyl diphosphate in the cytoplasm. Peptidoglycan subunit synthesis, encoded by ERR1022478.contigs.RAST.CDS.594 or ERR1022478.contigs.RAST.CDS.1741. MetaNetX MNXR67415.
- H2O + Undecaprenyl diphosphate -> H+ + phosphate + Undecaprenyl phosphate in the cytoplasm. undecaprenyl-diphosphatase (EC 3.6.1.27), encoded by ERR1022478.contigs.RAST.CDS.745. MetaNetX MNXR55989.
- Peptidoglycan polymer (n-1 subunits) + Prenol-45n teichoic acid-glucose substituted <-> glycerol teichoic acid (n=45), linked, glucose substituted + Undecaprenyl phosphate in the cytoplasm. Teichoic acid glucose substituted export, no gene assigned. MetaNetX MNXR28653.
- Peptidoglycan polymer (n-1 subunits) + Prenol-45n teichoic acid <-> glycerol teichoic acid (n=45), linked, unsubstituted + Undecaprenyl phosphate in the cytoplasm. Teichoic acid unsubstituted export, no gene assigned. MetaNetX MNXR28652.
- Prenol-45n teichoic acid + 45 UDPglucose <-> 45 H+ + Prenol-45n teichoic acid-glucose substituted + 45 UDP in the cytoplasm. Polyglycerol-phosphate alpha-glucosyltransferase, no gene assigned. MetaNetX MNXR80491.
- Acetyl-CoA + D-Glucosamine 1-phosphate -> N-Acetyl-D-glucosamine 1-phosphate + CoA + H+ in the cytoplasm. glucosamine-1-phosphate N-acetyltransferase (EC 2.3.1.157), encoded by ERR1022478.contigs.RAST.CDS.1188 and unknown gene. MetaNetX MNXR2417.
- ATP + Ammonium + Undecaprenyl-diphospho-N-acetylmuramoyl-(N-acetylglucosamine)-L-alanyl-D-glutamyl-L-lysyl-D-alanyl-D-alanine -> ADP + H+ + phosphate + Undecaprenyl-diphospho-N-acetylmuramoyl-(N-acetylglucosamine)-L-alanyl-D-glutaminyl-L-lysyl-D-alanyl-D-alanine in the cytoplasm. glutamine synthetase (uaaAgld) (EC 6.3.1.2), encoded by ERR1022478.contigs.RAST.CDS.2044. MetaNetX MNXR83019.
- Glycerol 3-phosphate + fa6coa,Iso-C16:0 CoA Isohexadecanoyl-CoA <-> 1-hexadecanoyl-sn-glycerol 3-phosphate + CoA in the cytoplasm. Hexadecanoyl(palmitoyl)-glycerol-3-phosphate O-acyltransferase, encoded by ERR1022478.contigs.RAST.CDS.2811 and ERR1022478.contigs.RAST.CDS.691. MetaNetX MNXR80496.
- D-Glucosamine 1-phosphate <-> D-Glucosamine 6-phosphate in the cytoplasm. phosphoglucosamine mutase (EC 5.4.2.10), encoded by ERR1022478.contigs.RAST.CDS.502. MetaNetX MNXR4183.
- Glycerol 3-phosphate + Stearoyl-CoA (n-C18:0CoA) -> 1-octadecanoyl-sn-glycerol 3-phosphate + CoA in the cytoplasm. Stearoyl-glycerol-3-phosphate O-acyltransferase, encoded by ERR1022478.contigs.RAST.CDS.691 and ERR1022478.contigs.RAST.CDS.2811. MetaNetX MNXR92341.
- Glycerol 3-phosphate + Tetradecanoyl-CoA (n-C14:0CoA) <-> 1-tetradecanoyl-sn-glycerol 3-phosphate + CoA in the cytoplasm. Tetradecanoyl-CoA(myristoyl)-glycerol-3-phosphate O-acyltransferase, encoded by ERR1022478.contigs.RAST.CDS.2811 and ERR1022478.contigs.RAST.CDS.691. MetaNetX MNXR28660.
- dTDP-4-dehydro-6-deoxy-alpha-D-glucose(2-) -> dTDP-4-dehydro-6-deoxy-L-mannose(2-) in the cytoplasm. DTDP-4-Dehydrorhamnose 3, 5-Epimerase (EC 5.1.3.13), encoded by ERR1022478.contigs.RAST.CDS.615. MetaNetX MNXR74752.
- H+ + NADPH + UDP-N-acetyl-3-O-(1-carboxyvinyl)-D-glucosamine -> NADP+ + UDP-N-acetylmuramate in the cytoplasm. UDP-N-acetylenolpyruvoylglucosamine reductase (EC 1.1.1.158), encoded by ERR1022478.contigs.RAST.CDS.2361. MetaNetX MNXR55988.
- L-alanine + ATP + UDP-N-acetylmuramate -> ADP + H+ + phosphate + UDP-N-acetylmuramoyl-L-alanine in the cytoplasm. UDP-N-acetylmuramoyl-L-alanine synthetase (EC 6.3.2.8), encoded by ERR1022478.contigs.RAST.CDS.1748. MetaNetX MNXR55986.
- ATP + D-Glutamate + UDP-N-acetylmuramoyl-L-alanine -> ADP + H+ + phosphate + UDP-N-acetylmuramoyl-L-alanyl-D-glutamate in the cytoplasm. UDP-N-acetylmuramoyl-L-alanyl-D-glutamate synthetase (EC 6.3.2.9), encoded by ERR1022478.contigs.RAST.CDS.2532. MetaNetX MNXR5205.
- meso-2,6-Diaminoheptanedioate + ATP + UDP-N-acetylmuramoyl-L-alanyl-D-glutamate -> ADP + H+ + phosphate + UDP-N-acetylmuramoyl-L-alanyl-D-gamma-glutamyl-meso-2,6-diaminopimelate in the cytoplasm. UDP-N-acetylmuramoyl-L-alanyl-D-glutamyl-meso-2,6-diaminopimelate synthetase (EC 6.3.2.13), encoded by ERR1022478.contigs.RAST.CDS.2512. MetaNetX MNXR5186.
- D-Alanyl-D-alanine + ATP + UDP-N-acetylmuramoyl-L-alanyl-D-gamma-glutamyl-meso-2,6-diaminopimelate -> ADP + H+ + phosphate + UDP-N-acetylmuramoyl-L-alanyl-D-glutamyl-meso-2,6-diaminopimeloyl-D-alanyl-D-alanine in the cytoplasm. UDP-N-acetylmuramoyl-L-alanyl-D-glutamyl-meso-2,6-diaminopimeloyl-D-alanyl-D-alanine synthetase (EC 6.3.2.15), no gene assigned. MetaNetX MNXR5251.
- Farnesyl diphosphate + 8 Isopentenyl diphosphate -> 8 Diphosphate + Undecaprenyl diphosphate in the cytoplasm. Undecaprenyl diphosphate synthase (EC 2.5.1.31), encoded by ERR1022478.contigs.RAST.CDS.2892. MetaNetX MNXR55990.

Genes: ERR1022478.contigs.RAST.CDS.1188, ERR1022478.contigs.RAST.CDS.2044, ERR1022478.contigs.RAST.CDS.2811, ERR1022478.contigs.RAST.CDS.691, ERR1022478.contigs.RAST.CDS.2531, ERR1022478.contigs.RAST.CDS.594, ERR1022478.contigs.RAST.CDS.1741, ERR1022478.contigs.RAST.CDS.502, ERR1022478.contigs.RAST.CDS.615, ERR1022478.contigs.RAST.CDS.2512, ERR1022478.contigs.RAST.CDS.2632, ERR1022478.contigs.RAST.CDS.2532, ERR1022478.contigs.RAST.CDS.1748, ERR1022478.contigs.RAST.CDS.2361, ERR1022478.contigs.RAST.CDS.745, ERR1022478.contigs.RAST.CDS.2892